Clusters of the STRING functional association network
Organism: Lactuca sativa

Mixed, incl. Regulation of amine transport, and Purine permease, plant: LSAT_9X13261, LSAT_1X60140, LSAT_8X158900, LSAT_5X86620, LSAT_4X38580
Mixed, incl. Petal formation-expressed, and Protein of unknown function DUF1685: LSAT_8X66721, LSAT_7X16501, LSAT_7X16521, LSAT_3X49620, LSAT_1X68201, LSAT_4X116461, LSAT_3X90900, LSAT_8X130280, LSAT_6X9681, LSAT_5X168201, LSAT_4X166460, LSAT_4X70220, LSAT_5X173060
Mixed, incl. Protein of unknown function DUF1685, and Regulation of NF-kappa B signaling: LSAT_8X66721, LSAT_3X49620, LSAT_3X90900, LSAT_8X130280, LSAT_5X173060
Mixed, incl. Regulation of amine transport, and External side of plasma membrane: LSAT_8X73140, LSAT_8X66681, LSAT_8X66781, LSAT_8X66661, LSAT_3X11060, LSAT_8X92061, LSAT_7X16541, LSAT_9X104061, LSAT_7X22561, LSAT_4X40481, LSAT_9X11440, LSAT_8X124520, LSAT_6X12600, LSAT_1X93280, LSAT_7X11681, LSAT_9X23341, LSAT_6X6520, LSAT_2X31121, LSAT_6X66060
Mixed, incl. External side of plasma membrane, and Regulation of amine transport: LSAT_8X73140, LSAT_8X66681, LSAT_8X66781, LSAT_8X92061, LSAT_7X16541, LSAT_9X104061, LSAT_7X22561, LSAT_4X40481, LSAT_9X11440, LSAT_6X12600, LSAT_1X93280, LSAT_9X23341, LSAT_6X6520, LSAT_2X31121
Mixed, incl. Petal formation-expressed, and External side of plasma membrane: LSAT_8X66681, LSAT_8X92061, LSAT_7X16541, LSAT_4X40481, LSAT_9X23341, LSAT_6X6520
Mixed, incl. External side of plasma membrane, and Regulation of amine transport: LSAT_8X73140, LSAT_8X66781, LSAT_6X12600, LSAT_1X93280, LSAT_2X31121
Mixed, incl. Transport of virus in multicellular host, and Regulation of amine transport: LSAT_8X66661, LSAT_3X11060, LSAT_8X124520, LSAT_7X11681, LSAT_6X66060
Mixed, incl. Modulation by virus of host process, and ENT domain: LSAT_7X86781, LSAT_7X42561, LSAT_2X69401, LSAT_4X9541, LSAT_8X66841
Mixed, incl. Protein of unknown function DUF3527, and Uncharacterized protein At4g22758-like: LSAT_6X41140, LSAT_5X3861, LSAT_8X45500, LSAT_9X25080, LSAT_0X27901, LSAT_9X116901
Mixed, incl. Petal morphogenesis, and Purine nucleobase transmembrane transport: LSAT_7X1120, LSAT_8X121760, LSAT_2X9381, LSAT_9X94040, LSAT_5X7741
Mixed, incl. GIGANTEA, and Vernalization insensitive 3-like: LSAT_5X100160, LSAT_5X145201, LSAT_2X45281, LSAT_3X29420, LSAT_9X119101, LSAT_9X41781, LSAT_5X64561, LSAT_7X53761, LSAT_5X129380, LSAT_6X105361, LSAT_4X42960, LSAT_0X26740, LSAT_0X1080, LSAT_2X76801, LSAT_3X73081, LSAT_4X185701, LSAT_8X75300
Mixed, incl. GIGANTEA, and 3-tyrosyl-DNA phosphodiesterase activity: LSAT_5X100160, LSAT_5X145201, LSAT_2X45281, LSAT_9X119101, LSAT_9X41781, LSAT_5X64561, LSAT_0X26740, LSAT_0X1080, LSAT_3X73081, LSAT_4X185701
Mixed, incl. 3-tyrosyl-DNA phosphodiesterase activity, and Fimbrin/Plastin: LSAT_5X145201, LSAT_2X45281, LSAT_9X119101, LSAT_0X26740, LSAT_0X1080
Mixed, incl. Vernalization insensitive 3-like, and GIGANTEA: LSAT_3X29420, LSAT_7X53761, LSAT_5X129380, LSAT_6X105361, LSAT_8X75300
Mostly uncharacterized, incl. Regulation of amine transport, and Protein of unknown function DUF1685: LSAT_4X58400, LSAT_9X76440, LSAT_1X93800, LSAT_6X82381, LSAT_0X46680, LSAT_5X49040, LSAT_3X9721, LSAT_3X112240, LSAT_3X112020, LSAT_3X112100, LSAT_1X76201, LSAT_5X94040, LSAT_7X49960, LSAT_9X31921, LSAT_9X31200, LSAT_3X3441, LSAT_2X86081, LSAT_2X84120, LSAT_2X59361, LSAT_8X88640, LSAT_4X174621, LSAT_5X168381, LSAT_8X8981, LSAT_9X22761, LSAT_4X70460, LSAT_6X103400, LSAT_8X124840, LSAT_6X10520, LSAT_4X170381, LSAT_5X188841, LSAT_4X55420, LSAT_1X35340, LSAT_7X75761, LSAT_7X18180
Mixed, incl. Regulation of amine transport, and DESIGUAL/Modifying wall lignin-1/2: LSAT_1X93800, LSAT_6X82381, LSAT_0X46680, LSAT_5X49040, LSAT_3X9721, LSAT_3X112240, LSAT_3X112100, LSAT_9X31200, LSAT_3X3441, LSAT_2X86081, LSAT_2X59361, LSAT_8X88640, LSAT_4X174621, LSAT_5X168381, LSAT_8X8981, LSAT_6X103400, LSAT_8X124840, LSAT_6X10520, LSAT_4X170381, LSAT_7X75761
Mostly uncharacterized, incl. Transcription factor LHW-like, and VQ motif-containing protein 15/22: LSAT_6X82381, LSAT_0X46680, LSAT_5X49040, LSAT_3X112240, LSAT_9X31200, LSAT_3X3441, LSAT_4X174621, LSAT_5X168381, LSAT_8X8981, LSAT_6X103400, LSAT_7X75761
Mixed, incl. Transcription factor LHW-like, and Regulation of amine transport: LSAT_6X82381, LSAT_0X46680, LSAT_5X49040, LSAT_3X112240, LSAT_4X174621
Cysteine-tRNA ligase, and SpoU rRNA Methylase family: LSAT_4X16241, LSAT_5X144900, LSAT_7X69720, LSAT_6X115841, LSAT_5X134821
Mixed, incl. PLD-regulated protein1-like, and Regulation of amine transport: LSAT_1X93800, LSAT_2X86081, LSAT_2X59361, LSAT_8X88640, LSAT_4X170381
Mostly uncharacterized, incl. Vernalization insensitive 3-like, and Acyl-coenzyme A thioesterase 13: LSAT_4X58400, LSAT_9X76440, LSAT_1X76201, LSAT_5X94040, LSAT_9X31921, LSAT_2X84120, LSAT_9X22761, LSAT_4X70460, LSAT_5X188841, LSAT_4X55420, LSAT_1X35340
Mixed, incl. Vernalization insensitive 3-like, and Transmembrane protein At5g59350-like: LSAT_4X58400, LSAT_9X76440, LSAT_1X76201, LSAT_9X22761, LSAT_4X55420
Mixed, incl. Protein kinase inhibitor, and RNA demethylase ALKBH9B/ALKBH10B-like: LSAT_1X22780, LSAT_2X60060, LSAT_7X77720, LSAT_8X34741, LSAT_5X179460
Mixed, incl. Transmembrane protein DDB_G0292058-like, and Gibberellin regulated protein: LSAT_6X20421, LSAT_4X87860, LSAT_3X50760, LSAT_3X101621, LSAT_7X49741, LSAT_4X74100, LSAT_8X21501, LSAT_2X90361, LSAT_6X115560, LSAT_5X7920, LSAT_1X1381, LSAT_8X4301, LSAT_4X48740
Mixed, incl. Transmembrane protein DDB_G0292058-like, and Protein response to low sulfur: LSAT_6X20421, LSAT_3X101621, LSAT_2X90361, LSAT_5X7920, LSAT_1X1381, LSAT_8X4301, LSAT_4X48740
Mostly uncharacterized, incl. Dullard phosphatase domain, eukaryotic, and RING finger protein Unkempt-like: LSAT_6X43381, LSAT_5X168420, LSAT_8X53500, LSAT_4X19561, LSAT_3X11240, LSAT_5X60300, LSAT_1X106881, LSAT_4X280, LSAT_4X3441, LSAT_2X26501, LSAT_3X50601, LSAT_9X89240, LSAT_5X162440, LSAT_7X74201, LSAT_3X91021, LSAT_5X43700, LSAT_9X12020, LSAT_8X73901, LSAT_7X54420, LSAT_7X51500, LSAT_9X27341, LSAT_5X105420, LSAT_4X108940, LSAT_9X124521, LSAT_2X103201, LSAT_1X28940, LSAT_2X88160, LSAT_8X11900, LSAT_6X8420, LSAT_1X12921, LSAT_7X8160, LSAT_5X128181, LSAT_5X1720, LSAT_8X90001, LSAT_3X58041, LSAT_5X177800, LSAT_9X55841, LSAT_2X123481, LSAT_2X121240, LSAT_4X169880, LSAT_2X134740, LSAT_2X77901, LSAT_6X79040, LSAT_0X9740
Mostly uncharacterized, incl. Dullard phosphatase domain, eukaryotic, and F-box protein SKIP8-like: LSAT_6X43381, LSAT_5X168420, LSAT_8X53500, LSAT_4X19561, LSAT_3X11240, LSAT_5X60300, LSAT_4X280, LSAT_4X3441, LSAT_2X26501, LSAT_9X89240, LSAT_5X162440, LSAT_7X74201, LSAT_3X91021, LSAT_9X12020, LSAT_8X73901, LSAT_7X54420, LSAT_7X51500, LSAT_5X105420, LSAT_4X108940, LSAT_9X124521, LSAT_1X28940, LSAT_2X88160, LSAT_8X11900, LSAT_6X8420, LSAT_1X12921, LSAT_5X128181, LSAT_5X1720, LSAT_8X90001, LSAT_3X58041, LSAT_9X55841, LSAT_2X123481, LSAT_2X121240, LSAT_4X169880, LSAT_2X134740, LSAT_2X77901, LSAT_6X79040, LSAT_0X9740
Mixed, incl. Dullard phosphatase domain, eukaryotic, and F-box protein SKIP8-like: LSAT_3X11240, LSAT_4X280, LSAT_4X3441, LSAT_2X26501, LSAT_9X89240, LSAT_5X162440, LSAT_8X73901, LSAT_7X51500, LSAT_5X105420, LSAT_4X108940, LSAT_1X28940, LSAT_2X88160, LSAT_8X11900, LSAT_6X8420, LSAT_1X12921, LSAT_5X1720, LSAT_3X58041, LSAT_2X123481, LSAT_4X169880, LSAT_2X134740, LSAT_2X77901, LSAT_0X9740
Mixed, incl. F-box protein At5g50450/At1g67340-like, and Dullard phosphatase domain, eukaryotic: LSAT_3X11240, LSAT_4X280, LSAT_4X3441, LSAT_2X26501, LSAT_9X89240, LSAT_8X73901, LSAT_7X51500, LSAT_5X105420, LSAT_4X108940, LSAT_1X28940, LSAT_2X88160, LSAT_1X12921, LSAT_5X1720, LSAT_2X123481, LSAT_2X134740, LSAT_2X77901
Mixed, incl. F-box protein At5g50450/At1g67340-like, and F-box protein SKIP8-like: LSAT_3X11240, LSAT_4X3441, LSAT_8X73901, LSAT_7X51500, LSAT_5X105420, LSAT_4X108940, LSAT_1X28940, LSAT_2X88160, LSAT_1X12921, LSAT_5X1720, LSAT_2X77901
KH domain, and Positive regulation of tetrapyrrole metabolic process: LSAT_2X77400, LSAT_8X83061, LSAT_1X68301, LSAT_8X81801, LSAT_3X115920, LSAT_6X95820
Mixed, incl. F-box protein At5g50450/At1g67340-like, and 11-S seed storage protein, plant: LSAT_4X3441, LSAT_8X73901, LSAT_7X51500, LSAT_5X105420, LSAT_1X12921, LSAT_5X1720
Mixed, incl. Cyclin-dependent kinase inhibitor, and E3 ubiquitin-protein ligase RFI2: LSAT_6X43381, LSAT_5X168420, LSAT_8X53500, LSAT_4X19561, LSAT_5X60300, LSAT_7X74201, LSAT_3X91021, LSAT_7X54420, LSAT_8X90001, LSAT_2X121240, LSAT_6X79040
Mixed, incl. Cyclin-dependent kinase inhibitor, and Zinc finger protein 3-like: LSAT_6X43381, LSAT_7X74201, LSAT_3X91021, LSAT_7X54420, LSAT_2X121240
Mixed, incl. RING domain-containing protein NIP1/2-like, and Response to sodium phosphate: LSAT_4X144221, LSAT_9X118880, LSAT_2X41401, LSAT_7X32141, LSAT_3X78340, LSAT_5X121881, LSAT_3X71041, LSAT_8X1500, LSAT_6X115260, LSAT_1X7600, LSAT_9X100960, LSAT_2X75500, LSAT_0X29900, LSAT_2X32040, LSAT_4X71721, LSAT_8X44801, LSAT_7X102680, LSAT_7X102740
Mixed, incl. RING domain-containing protein NIP1/2-like, and At4g28100-like: LSAT_4X144221, LSAT_9X118880, LSAT_2X41401, LSAT_7X32141, LSAT_3X71041, LSAT_8X1500, LSAT_6X115260, LSAT_9X100960, LSAT_2X75500, LSAT_2X32040, LSAT_4X71721
Mixed, incl. At4g28100-like, and Domain of unknown function DUF641, plant: LSAT_9X118880, LSAT_8X1500, LSAT_6X115260, LSAT_9X100960, LSAT_2X32040
Response to sodium phosphate, and Uncharacterized protein At4g22758-like: LSAT_3X78340, LSAT_0X29900, LSAT_8X44801, LSAT_7X102680, LSAT_7X102740
Mixed, incl. Protein of unknown function DUF1685, and Magnesium transporter NIPA: LSAT_1X71681, LSAT_1X70801, LSAT_6X55301, LSAT_9X17580, LSAT_3X45820, LSAT_8X125980, LSAT_8X126040, LSAT_3X55340, LSAT_3X55200, LSAT_8X120300, LSAT_7X76121, LSAT_2X51320
